Organism: Arabidopsis thaliana
Source: MapMan bin assignment (MapMan store resource 532)

Genes assigned to this bin (1):
- RDR2 (RNA-dependent RNA polymerase 2)

MapMan bin: Chromatin organisation > DNA methylation > RNA-directed DNA methylation (RdDM) pathway > ssRNA polymerase (RDR2)
Identifier: 12.5.1.8
Parent bin: Chromatin organisation > DNA methylation > RNA-directed DNA methylation (RdDM) pathway
